Spermidine biosynthesis in Deferribacter autotrophicus

Class: Amine and polyamine biosynthesis. Proteins placed by automatic annotation (unreviewed entries).

Sub-pathway: spermidine from putrescine
Step 1 of 1: spermidine synthase (EC 2.5.1.16). Genes: speE (FHQ18_01405, A0A5A8F7I8)
  S-adenosyl 3-(methylsulfanyl)propylamine + putrescine = S-methyl-5'-thioadenosine + spermidine + H(+) [RHEA:12721]
